Pathway: Riboflavin metabolism - Globicephala melas (long-finned pilot whale)
KEGG pathway gmf00740
Organism: Globicephala melas (long-finned pilot whale) (Eukaryotes > Animals > Mammals > Artiodactyla)
The steps and any description are KEGG's general ones. This genome's genes are matched to them by orthology.
Class: Metabolism > Metabolism of cofactors and vitamins

Reactions
  Riboflavin => FMN. ATP + Riboflavin <=> ADP + FMN (R00549, EC 2.7.1.26). Catalysed by riboflavin kinase: RFK (115863799).
  FMN => FAD. ATP + FMN <=> Diphosphate + FAD (R00161, EC 2.7.7.2). Catalysed by FAD synthetase: FLAD1 (115844650).
  FMN => Riboflavin. FMN + H2O <=> Riboflavin + Orthophosphate (R00548, EC 3.1.3.2). Catalysed by tartrate-resistant acid phosphatase type 5: ACP5 (115865236); lysosomal acid phosphatase: ACP2 (115857475).
  FAD => FMN. FAD + H2O <=> AMP + FMN (R00160, EC 3.6.1.9). Catalysed by ectonucleotide pyrophosphatase/phosphodiesterase family member 1/3: ENPP1 (115851445), ENPP3 (115851446).
